Pathway: Lysosome - Bicyclus anynana (squinting bush brown)
KEGG pathway bany04142
Organism: Bicyclus anynana (squinting bush brown) (Eukaryotes > Animals > Insects > Lepidoptera)
Projected from a reference pathway through KEGG orthologs, so not all of it need apply to this organism.
Class: Cellular Processes > Transport and catabolism

Genes
Vha100-2 (112048512): V-type proton ATPase 116 kDa subunit a 1 isoform X1 [K02154]
112050839: V-type proton ATPase 116 kDa subunit a1-like [K02154]
Vha100-1 (112052636): V-type proton ATPase 116 kDa subunit a1 isoform X1 [K02154]
112054011: V-type proton ATPase 116 kDa subunit a 1 [K02154]
VhaAC39-1 (112051097): V-type proton ATPase subunit d [K02146]
VhaSFD (112056185): V-type proton ATPase subunit H isoform X1 [K02144]
VhaAC45 (112047094): V-type proton ATPase subunit S1 [K03662]
112047098: uncharacterized protein LOC112047098 [K03662]
VATPc (112050558): V-type proton ATPase 16 kDa proteolipid subunit c [K02155]
VhaPPA1-1 (112047269): V-type proton ATPase 21 kDa proteolipid subunit c'' [K03661]
Rbcn-3A (112046776): dmX-like protein 2 isoform X1 [K24155]
Rbcn-3B (112045964): WD repeat-containing protein 7 isoform X1 [K24738]
mtd (112054318): nuclear receptor coactivator 7 isoform X4 [K25442]
CtsB (112048184): cathepsin [K01363; EC 3.4.22.1]
CatD (112044504): lysosomal aspartic protease [K01379; EC 3.4.23.5]
[EC:3.4.23.5]
112054586: putative cysteine proteinase CG12163 [K01373; EC 3.4.22.41]
Bcp (112044501): cathepsin L [K01365; EC 3.4.22.15]
112044506: procathepsin L [K01365; EC 3.4.22.15]
112046377: alpha-glucosidase 2 [K12316; EC 3.2.1.20]
112049706: sorting nexin-14 [K12316; EC 3.2.1.20]
112049282: lysosomal acid glucosylceramidase isoform X1 [K01201; EC 3.2.1.45]
112049928: lysosomal acid glucosylceramidase-like [K01201; EC 3.2.1.45]
112049945: lysosomal acid glucosylceramidase [K01201; EC 3.2.1.45]
112054114: alpha-N-acetylgalactosaminidase isoform X5 [K01204; EC 3.2.1.49]
Naglu (112054818): alpha-N-acetylglucosaminidase [K01205; EC 3.2.1.50]
112051739: beta-glucuronidase [K01195; EC 3.2.1.31]
Fuca (112052273): tissue alpha-L-fucosidase [K01206; EC 3.2.1.51]
112047080: beta-hexosaminidase subunit beta [K12373; EC 3.2.1.52]
Hexo1 (112049569): chitooligosaccharidolytic beta-N-acetylglucosaminidase [K12373; EC 3.2.1.52]
Hexo2 (112051731): chitooligosaccharidolytic beta-N-acetylglucosaminidase isoform X1 [K12373; EC 3.2.1.52]
beta-Man (112043491): beta-mannosidase [K01192; EC 3.2.1.25]
112050376: lysosomal alpha-mannosidase [K12311; EC 3.2.1.24]
112054776: hyaluronidase [K01197; EC 3.2.1.35]
112052759: arylsulfatase B-like isoform X1 [K01135; EC 3.1.6.12]
112053488: arylsulfatase I [K01135; EC 3.1.6.12]
112052677: N-acetylglucosamine-6-sulfatase [K01137; EC 3.1.6.14]
Ids (112046670): iduronate 2-sulfatase [K01136; EC 3.1.6.13]
Sgsh (112051443): N-sulphoglucosamine sulphohydrolase isoform X1 [K01565; EC 3.10.1.1]
112047064: lipase 3-like [K01052; EC 3.1.1.13]
112049075: lipase 1 [K01052; EC 3.1.1.13]
112052007: lipase 1-like [K01052; EC 3.1.1.13]
112053289: lipase 1-like [K01052; EC 3.1.1.13]
112055325: lipase 3-like [K01052; EC 3.1.1.13]
112056783: lipase 3 [K01052; EC 3.1.1.13]
112056810: lipase 1-like [K01052; EC 3.1.1.13]
112051868: phospholipase A2 group XV [K06129; EC 3.1.1.5]
DNaseII (112056545): deoxyribonuclease-2-alpha [K01158; EC 3.1.22.1]
112043177: lysosomal acid phosphatase [K14410; EC 3.1.3.2]
112048365: prostatic acid phosphatase isoform X2 [K14410; EC 3.1.3.2]
112058266: prostatic acid phosphatase-like [K14410; EC 3.1.3.2]
112058268: venom acid phosphatase Acph-1 isoform X1 [K14410; EC 3.1.3.2]
112044576: sphingomyelin phosphodiesterase 1-like [K12350; EC 3.1.4.12]
112046910: sphingomyelin phosphodiesterase isoform X1 [K12350; EC 3.1.4.12]
112048965: sphingomyelin phosphodiesterase 1 [K12350; EC 3.1.4.12]
112055277: N(4)-(Beta-N-acetylglucosaminyl)-L-asparaginase [K01444; EC 3.5.1.26]
Sap-r (112047274): uncharacterized protein LOC112047274 [K12382]
Ppt2 (112048735): lysosomal thioesterase PPT2 homolog [K01074; EC 3.1.2.22]
Ppt1 (112051764): palmitoyl-protein thioesterase 1 [K01074; EC 3.1.2.22]
112049329: uncharacterized protein LOC112049329 [K06528]
112047512: CD63 antigen isoform X2 [K06497]
112047546: 23 kDa integral membrane protein-like isoform X1 [K06497]
112047555: 23 kDa integral membrane protein-like isoform X1 [K06497]
112048504: CD63 antigen [K06497]
112048516: leukocyte surface antigen CD53-like [K06497]
112054098: uncharacterized protein LOC112054098 [K06497]
112054104: CD63 antigen [K06497]
112054105: CD63 antigen [K06497]
112056938: uncharacterized protein LOC112056938 [K06497]
112056991: leukocyte surface antigen CD53 [K06497]
Npc1a (112050844): NPC intracellular cholesterol transporter 1 isoform X2 [K12385]
112044295: NPC intracellular cholesterol transporter 2 [K13443]
112044296: ecdysteroid-regulated 16 kDa protein [K13443]
112047543: MD-2-related lipid-recognition protein-like [K13443]
112047545: MD-2-related lipid-recognition protein [K13443]
112047552: MD-2-related lipid-recognition protein-like [K13443]
Npc2a (112052588): ecdysteroid-regulated 16 kDa protein [K13443]
112056159: uncharacterized protein LOC112056159 [K13443]
112056162: uncharacterized protein LOC112056162 [K13443]
128198311: uncharacterized protein LOC128198311 [K13443]
Ctns (112045098): cystinosin homolog isoform X1 [K12386]
MFS10 (112043554): putative inorganic phosphate cotransporter isoform X1 [K12301]
Picot (112044928): putative inorganic phosphate cotransporter isoform X1 [K12301]
Cln7 (112044113): major facilitator superfamily domain-containing protein 8 [K12307]
112050245: heparan-alpha-glucosaminide N-acetyltransferase [K10532; EC 2.3.1.78]
Hgsnat (112053619): heparan-alpha-glucosaminide N-acetyltransferase [K10532; EC 2.3.1.78]
112055525: formylglycine-generating enzyme [K13444; EC 1.8.3.7]
112056388: uncharacterized protein LOC112056388 [K10089]
Chc (112051546): clathrin heavy chain [K04646]
AP-1gamma (112053898): AP-1 complex subunit gamma-1 [K12391]
AP-1-2beta (112046043): AP-1 complex subunit beta-1 [K12392]
AP-1mu (112055033): AP-1 complex subunit mu-1 [K12393]
AP-1sigma (112053203): AP-1 complex subunit sigma-2 isoform X1 [K12394]
garnet (112047280): AP-3 complex subunit delta [K12396]
rb (112049292): AP-3 complex subunit beta-2 [K12397]
carmine (112051775): AP-3 complex subunit mu-1 [K12398]
or (112053005): AP-3 complex subunit sigma-2 [K12399]
Gga (112048225): ADP-ribosylation factor-binding protein GGA3 [K12404]
112043325: lipopolysaccharide-induced tumor necrosis factor-alpha factor homolog [K19363]
112043334: lipopolysaccharide-induced tumor necrosis factor-alpha factor homolog [K19363]
112044299: lipopolysaccharide-induced tumor necrosis factor-alpha factor homolog [K19363]
112055384: lipopolysaccharide-induced tumor necrosis factor-alpha factor homolog [K19363]
112057674: LITAF domain-containing protein [K19363]
128199268: lipopolysaccharide-induced tumor necrosis factor-alpha factor homolog [K19363]
112050258: MTOR-associated protein MEAK7 [K27947]
112057227: MTOR-associated protein MEAK7-like [K27947]
